EMBL GEMs Anaerobium acetethylicum GluBS11: Galactose metabolism
Organism: Anaerobium acetethylicum GluBS11
4 reactions and 3 genes.
The model file names no subsystems; reactions are grouped by the subsystem or pathway that their identifiers have in BiGG, VMH, KEGG or MetaCyc, so a group may be only a fragment of its pathway.

1. Galactose 1 phosphate uridylyltransferase, EC 2.7.7.64
   Alpha-D-Galactose 1-phosphate + H+ + UTP ⇌ Diphosphate + UDPgalactose  (cytosol)
   Genes: WP_091230798.1

2. Raffinose galactohydrolase, EC 3.2.1.22
   H2O + Raffinose → D-Galactose + Sucrose  (cytosol)
   Genes: WP_091237022.1

3. Beta-glucuronidase (tryptophanyl)
   H2O + Tryptophanyl-beta-D-glucuronide → D-Glucuronate + H+ + L-Tryptophan  (cytosol)
   Genes: WP_091232593.1

4. Glucuronosyltransferase (tryptophanyl)
   L-Tryptophan + UDP-D-glucuronate ⇌ UDP + Tryptophanyl-beta-D-glucuronide  (cytosol)